Organism: Fonsecaea monophora. Proteins placed by automatic annotation (unreviewed entries).

Sub-pathway: isopentenyl diphosphate from (R)-mevalonate
Step 1 of 3: mevalonate kinase (EC 2.7.1.36). Genes: AYO21_06637 (A0A177F5F1)
  (R)-mevalonate + ATP = (R)-5-phosphomevalonate + ADP + H(+) [RHEA:17065]
Step 2 of 3: phosphomevalonate kinase (EC 2.7.4.2). Genes: AYO21_09400 (A0A177EWK8)
  (R)-5-phosphomevalonate + ATP = (R)-5-diphosphomevalonate + ADP [RHEA:16341]
Step 3 of 3: diphosphomevalonate decarboxylase (EC 4.1.1.33). Genes: AYO21_05802 (A0A177F9N9)
  (R)-5-diphosphomevalonate + ATP = isopentenyl diphosphate + ADP + CO2 + phosphate [RHEA:23732]

Pathway: isopentenyl diphosphate biosynthesis via mevalonate pathway (isoprenoid biosynthesis) in Fonsecaea monophora.
